Selenocysteinyl-tRNA(Sec) biosynthesis in Cadophora malorum

Class: Aminoacyl-tRNA biosynthesis. Proteins placed by automatic annotation (unreviewed entries).

Other members. Genes: IFR04_007078 (A0A8H7TJ75), IFR04_004925 (A0A8H7WBV1)
